One subsystem of EMBL GEMs Arcobacter thereius LMG 24486, a genome-scale metabolic model of Arcobacter thereius LMG 24486: 11 reactions and 10 genes.
The model file names no subsystems; reactions are grouped by the subsystem or pathway that their identifiers have in BiGG, VMH, KEGG or MetaCyc, so a group may be only a fragment of its pathway.

1. Dihydroxy acid dehydratase  2 3 dihydroxy 3 methylpentanoate
   (R)-2,3-Dihydroxy-3-methylpentanoate → H2O + R 2 Oxo 3 methylpentanoate  (cytosol)
   Genes: WP_066180751.1

2. Isoleucine dehydrogenase, EC 1.4.1.20, 1.4.1.9
   H2O + L-Isoleucine + NAD+ ⇌ H+ + NADH + Ammonium + R 2 Oxo 3 methylpentanoate  (cytosol)

3. Imidazole glycerol 3 phosphate synthase, EC 2.4.2.-, 4.1.3.-, 4.3.2.
   L-Glutamine + 5-[(5-phospho-1-deoxyribulos-1-ylamino)methylideneamino]-1-(5-phosphoribosyl)imidazole-4-carboxamide → 5-Amino-1-(5-Phospho-D-ribosyl)imidazole-4-carboxamide + D-erythro-1-(Imidazol-4-yl)glycerol 3-phosphate + L-Glutamate + 2 H+  (cytosol)
   Genes: WP_066182155.1

4. Histidinol phosphate transaminase, EC 2.6.1.9
   L-Glutamate + 3-(Imidazol-4-yl)-2-oxopropyl phosphate → 2-Oxoglutarate + H+ + L-Histidinol phosphate  (cytosol)
   Genes: WP_066180683.1 or WP_066183143.1

5. Ornithine transacetylase, EC 2.3.1.35
   N2-Acetyl-L-ornithine + L-Glutamate ⇌ N-Acetyl-L-glutamate + L Ornithine  (cytosol)
   Genes: WP_066187453.1

6. Ornithine carbamoyltransferase, EC 2.1.3.3
   Carbamoyl phosphate + L Ornithine ⇌ L-Citrulline + H+ + Phosphate  (cytosol)
   Genes: WP_066390408.1

7. Phosphoribosyl AMP cyclohydrolase, EC 3.5.4.19
   H+ + H2O + 1-(5-Phosphoribosyl)-AMP → 1-(5-Phosphoribosyl)-5-[(5-phosphoribosylamino)methylideneamino]imidazole-4-carboxamide  (cytosol)
   Genes: WP_066182334.1

8. PSP D, EC 3.1.3.3
   H2O + D-O-Phosphoserine → Phosphate + D-Serine  (cytosol)
   Genes: WP_066182589.1

9. Tryptophanase  L cysteine, EC 4.4.1.1, 4.4.1.28, 4.4.1.8
   L-Cysteine + H2O → H+ + Hydrogen sulfide + Ammonium + Pyruvate  (cytosol)
   Genes: WP_066183473.1

10. L methionine S oxide reductase  trdrd, EC 1.8.4.13, 1.8.4.14
   Reduced thioredoxin + L Methionine S oxide → H2O + L-Methionine + Oxidized thioredoxin  (cytosol)
   Genes: WP_066390140.1

11. L methionine S oxide reductase  H2O2
   Hydrogen peroxide + L-Methionine → H2O + L Methionine S oxide  (cytosol)
   Genes: WP_066390140.1

Genes: WP_066180751.1, WP_066180683.1, WP_066183143.1, WP_066182155.1, WP_066390140.1, WP_066390408.1, WP_066187453.1, WP_066182334.1, WP_066182589.1, WP_066183473.1

Subsystem: Amino acids and related molecules